glycine betaine biosynthesis III (plants)

Organism: Zea mays B73
Source: MaizeGDB_E2P2_B73 E2P2 pathway table (computationally predicted pathway/genome database)

Reactions in order:
1. choline + dioxygen + 2 reduced ferredoxin [iron-sulfur] cluster + 2 H+ => betaine aldehyde hydrate + H2O + 2 oxidized ferredoxin [iron-sulfur] cluster (EC 1.14.15.7; RXN1F-357)
   enzyme: choline monooxygenase, encoded by Zm00001eb273050, Zm00001eb290610
2. betaine aldehyde hydrate <=> betaine aldehyde + H2O (RXN-6268; spontaneous)
3. betaine aldehyde + NAD+ + H2O => 2 H+ + glycine betaine + NADH (EC 1.2.1.8; BADH-RXN)
   enzyme: betaine-aldehyde dehydrogenase, encoded by Zm00001eb041930, Zm00001eb109250, Zm00001eb129940, Zm00001eb158450, Zm00001eb179190, Zm00001eb207190, Zm00001eb208270, Zm00001eb424410

Genes (10): Zm00001eb273050, Zm00001eb290610, Zm00001eb041930, Zm00001eb109250, Zm00001eb129940, Zm00001eb158450, AMADH1A, Zm00001eb207190, Zm00001eb208270, Zm00001eb424410

Identifier: PWY1F-353
Synonyms: glycine betaine biosynthesis
Pathway class: Betaine Biosynthesis
Linked pathways: choline -> choline biosynthesis I
Evidence in the reference record: computational

Summary (from the reference record of this pathway):
General background Glycine betaine (N,N,N-trimethylglycine) is a very efficient osmolyte found in a wide range of bacteria and plants, where it is accumulated at high cytoplasmic concentrations in response to osmotic stress, to act as an osmoprotectant. In addition to its osmoprotectant activity, glycine betaine is also a potent protectant against mutagenic compounds [PMID 12730887, 15802867] and radiation-induced damage [PMID 12841603]. Glycine betaine can either be taken up directly from the environment, or synthesized. A common biosynthesis pathway for glycine betaine is from choline, utilizing a two-step pathway with betaine aldehyde as intermediate. This pathway is conserved in bacteria and plants, but shows divergence in the enzymes involved. Gram-negative bacteria, Gram-positive bacteria and higher plants all use a betaine aldehyde dehydrogenase (EC 1.2.1.8) to catalyze the conversion of betaine aldehyde to glycine betaine. The choline-to-betaine aldehyde reaction, however, is divergent: Gram-negative bacteria such as E. coli, Pseudomonas aeruginosa, and Synorhizobium meliloti utilize a choline dehydrogenase (EC 1.1.99.1) (see glycine betaine biosynthesis I (Gram-negative bacteria)), Gram-positive bacteria, such as Bacillus subtilis, use an alcohol dehydrogenase (EC 1.1.1.1) (see glycine betaine biosynthesis II (Gram-positive bacteria)), while high plants use a choline monooxygenase (EC 1.14.15.7) (this pathway). Certain Gram-positive bacteria, such as Arthrobacter pascens and Arthrobacter globiformis, as well as the fungus Cylindrocarpon didymun, use yet another enzyme to catalyze this conversion: they use a soluble choline oxidase that catalyzes both steps (see choline degradation II). There exists at least one more variation for the synthesis of glycine betaine, which is found in several halotolerant bacteria. The pathway was found in Halorhodospira halochloris (previously known as Ectothiorhodospira halochloris) and several other organisms, which synthesize glycine betaine from glycine through a series of methylation reactions [PMID 10896953] (see glycine betaine biosynthesis IV (from glycine)). However, since methylation reactions are among the most energy-consuming processes in nature (the regeneration of one active methyl group of S-adenosylmethionine costs the cell 12 ATP equivalents), it is not surprising that this pathway is less common. About this pathway Glycine betain biosynthesis in plants differs from that in bacteria and animal. Plants convert choline to betaine aldehyde by the activity of choline monooxygenase, a Rieske type iron-sulfur-containing enzyme, whereas bacteria and animals catalyze this reaction utilizing either choline dehydrogenase or choline oxidase. The two enzymes of this pathway have been characterized in plants including spinach and sugar beet. Arabidopsis is generally considered a non-glycine betaine accumulating plant [PMID 12192001], yet data suggests the endogenous glycine betaine level can be induced by cold acclimation and water stress [PMID 11378169].
